A KEGG organism pathway
Organism: Aromatoleum aromaticum (Prokaryotes > Bacteria > Betaproteobacteria > Aromatoleum)
Genes are placed on KEGG's reference pathway by orthology. The organism may not use every step.

[Reactions]
- Chloroacetaldehyde => Chloroacetic acid. Chloroacetaldehyde + NAD+ + H2O <=> Chloroacetic acid + NADH + H+ (R05286, EC 1.2.1.3). Catalysed by aldehyde dehydrogenase (NAD+): betB (ebA4621).
- Chloroacetic acid => Glycolate. Chloroacetic acid + H2O <=> Glycolate + Hydrochloric acid (R05287, EC 3.8.1.2). Catalysed by 2-haloacid dehalogenase: ebA812.
- trans-3-Chloro-2-propene-1-ol => trans-3-Chloroallyl aldehyde. trans-3-Chloro-2-propene-1-ol + NAD+ <=> trans-3-Chloroallyl aldehyde + NADH + H+ (R05233, EC 1.1.1.1). Catalysed by S-(hydroxymethyl)glutathione dehydrogenase / alcohol dehydrogenase: fdhG (ebA5713); alcohol dehydrogenase: adhB (ebA4623).
- trans-3-Chloroallyl aldehyde => trans-3-Chloroacrylic acid. trans-3-Chloroallyl aldehyde + H2O <=> trans-3-Chloroacrylic acid + 2 H+ (R05237, EC 1.2.1.3). Catalysed by aldehyde dehydrogenase (NAD+): betB.
- cis-3-Chloro-2-propene-1-ol => cis-3-Chloroallyl aldehyde. cis-3-Chloro-2-propene-1-ol + NAD+ <=> cis-3-Chloroallyl aldehyde + NADH + H+ (R05234, EC 1.1.1.1). Catalysed by S-(hydroxymethyl)glutathione dehydrogenase / alcohol dehydrogenase: fdhG; alcohol dehydrogenase: adhB.
- cis-3-Chloroallyl aldehyde => cis-3-Chloroacrylic acid. cis-3-Chloroallyl aldehyde + H2O <=> cis-3-Chloroacrylic acid + 2 H+ (R05238, EC 1.2.1.3). Catalysed by aldehyde dehydrogenase (NAD+): betB.

This pathway is Chloroalkane and chloroalkene degradation - Aromatoleum aromaticum.
KEGG pathway eba00625
Class: Metabolism > Xenobiotics biodegradation and metabolism
